Gut microbiome atlas model msp_2211: Reactions with no subsystem (part 1 of 2)
Organism: unclassified Ruminococcus (metagenomic species pangenome msp_2211)
285 reactions.

1. Triphosphate phosphohydrolase (rxn00106), EC 3.6.1.25, 3.6.1.1
   Phosphate + PPi => H2O + Triphosphate  (cytosol)

2. ATP:polyphosphate phosphotransferase (rxn00104), EC 2.7.4.1
   ADP + H+ + Triphosphate => ATP + PPi  (cytosol)

3. adenylate kinase (Inorganic triphosphate) (rxn10052), EC 2.7.4.3
   AMP + H+ + Triphosphate <=> ADP + PPi  (cytosol)

4. Adenosine 3',5'-bisphosphate 3'(2')-phosphohydrolase (rxn00137), EC 3.1.3.7
   H2O + Adenosine 3-5-bisphosphate => Phosphate + AMP + H+  (cytosol)

5. S-Adenosyl-L-homocysteine aminohydrolase (rxn00142), EC 3.5.4.28
   NH3 + S-Inosyl-L-homocysteine => H2O + S-Adenosyl-homocysteine + H+  (cytosol)

6. uroporphyrinogen methyltransferase (rxn09557), EC 2.1.1.107
   2 S-Adenosyl-L-methionine + UroporphyrinogenIII <=> 2 S-Adenosyl-homocysteine + 4 H+ + Sirohydrochlorin  (cytosol)

7. sirohydrochlorin ferrochelatase (rxn12221)
   Fe2+ + Sirohydrochlorin <=> 2 H+ + Siroheme  (cytosol)

8. Biomass_Bacteria
   54.613 H2O + 59.98 ATP + 0.001787 NAD + 4.5e-05 NADH + 0.000335 NADPH + 0.000112 NADP + 0.000168 CoA + 0.01128 NH3 + 0.000223 FAD + 0.000223 Pyridoxal phosphate + 0.000223 S-Adenosyl-L-methionine + 0.000279 Acetyl-CoA + 0.2557 L-Glutamate + 0.000223 Heme + 0.003008 Mn2+ + 0.5953 Glycine + 0.003008 Zn2+ + 0.4991 L-Alanine + 0.2091 GTP + 0.3334 L-Lysine + 0.2342 L-Aspartate + 0.000223 GSH + 0.00376 Sulfate + 0.2874 L-Arginine + 0.1298 CTP + 0.2557 L-Glutamine + 0.2097 L-Serine + 0.000223 TPP + 0.003008 Cu2+ + 0.1493 L-Methionine + 0.1401 UTP + 0.004512 Ca2+ + 0.05523 L-Tryptophan + 0.18 L-Phenylalanine + 0.134 L-Tyrosine + 3.1e-05 Malonyl-CoA + 9.8e-05 Succinyl-CoA + 0.08899 L-Cysteine + 0.000223 Tetrahydrofolate + 0.004512 Cl- + 0.4378 L-Leucine + 0.02481 dATP + 0.03327 Putrescine + 0.0921 L-Histidine + 0.000223 5-10-Methylenetetrahydrofolate + 0.2148 L-Proline + 0.2342 L-Asparagine + 0.003008 Co2+ + 0.4119 L-Valine + 0.2465 L-Threonine + 0.000223 10-Formyltetrahydrofolate + 0.000223 Chorismate + 0.000223 Riboflavin + 0.02561 dGTP + 0.007519 Mg + 0.006744 Spermidine + 0.2823 L-Isoleucine + 0.000223 5-Methyltetrahydrofolate + 0.02561 dCTP + 0.02481 TTP + 0.000223 Siroheme + 5.5e-05 Bactoprenyl diphosphate + 0.006767 Fe2+ + 0.006767 fe3 + 0.001345 two linked disacharide tripeptide murein units (uncrosslinked, middle of chain) + 0.000605 two disacharide linked murein units, tripeptide crosslinked tetrapeptide (A2pm->D-ala) (middle of chain) + 0.005381 two linked disacharide tetrapeptide murein units (uncrosslinked, middle of chain) + 0.005448 two disacharide linked murein units, tetrapeptide corsslinked tetrapeptide (A2pm->D-ala) (middle of chain) + 0.000673 three disacharide linked murein units (tetrapeptide crosslinked tetrapeptide (A2pm->D-ala) & tetrapeptide corsslinked tetrapeptide (A2pm->D-ala)) (middle of chain) => 59.81 ADP + 58.8062 Phosphate + 0.7498 PPi + 59.81 H+ + Biomass  (cytosol)

9. D-Mannose-6-phosphate ketol-isomerase (rxn00559), EC 5.3.1.8
   D-mannose-6-phosphate <=> D-fructose-6-phosphate  (cytosol)

10. Pyrophosphate:D-fructose-6-phosphate 1-phosphotransferase (rxn00551), EC 2.7.1.90
   PPi + D-fructose-6-phosphate => Phosphate + H+ + D-fructose-1,6-bisphosphate  (cytosol)

11. CTP:D-fructose-6-phosphate 1-phosphotransferase (rxn00554), EC 2.7.1.11
   CTP + D-fructose-6-phosphate => CDP + D-fructose-1,6-bisphosphate  (cytosol)

12. CTP:pyruvate O2-phosphotransferase (rxn00411), EC 2.7.1.40
   Phosphoenolpyruvate + CDP => Pyruvate + CTP  (cytosol)

13. Cystathionine L-homocysteine-lyase (deaminating) (rxn00950), EC 4.4.1.8
   H2O + Cystathionine <=> NH3 + Pyruvate + Homocysteine  (cytosol)

14. 2-Acetolactate pyruvate-lyase (carboxylating) (rxn02185), EC 2.2.1.6
   TPP + ALCTT <=> Pyruvate + 2-Hydroxyethyl-ThPP  (cytosol)

15. Phosphoenolpyruvate:protein-L-histidine N-pros-phosphotransferase (rxn06200), EC 2.7.3.9
   Pyruvate + H+ + Protein N-pros-phosphohistidine => Phosphoenolpyruvate + Protein histidine  (cytosol)

16. UTP:pyruvate O2-phosphotransferase (rxn00460), EC 2.7.1.40
   UDP + Phosphoenolpyruvate => Pyruvate + UTP  (cytosol)

17. rxn90004, EC 2.7.1.40
   Pyruvate + dCTP <=> Phosphoenolpyruvate + dCDP  (cytosol)

18. ITP:pyruvate O2-phosphotransferase (rxn00517), EC 2.7.1.40
   Phosphoenolpyruvate + IDP => Pyruvate + ITP  (cytosol)

19. rxn90005, EC 2.7.1.40
   Pyruvate + TTP <=> Phosphoenolpyruvate + dTDP  (cytosol)

20. ITP:D-fructose-6-phosphate 1-phosphotransferase (rxn00557), EC 2.7.1.11
   ITP + D-fructose-6-phosphate => IDP + D-fructose-1,6-bisphosphate  (cytosol)

21. ITP:Sedoheptulose 7-phosphate 1-phosphotransferase (rxn01348), EC 2.7.1.11
   ITP + Sedoheptulose7-phosphate => IDP + Sedoheptulose 1,7-bisphosphate  (cytosol)

22. UTP:D-fructose-6-phosphate 1-phosphotransferase (rxn00556), EC 2.7.1.11
   UTP + D-fructose-6-phosphate => UDP + D-fructose-1,6-bisphosphate  (cytosol)

23. UTP:Sedoheptulose 7-phosphate 1-phosphotransferase (rxn01347), EC 2.7.1.11
   UTP + Sedoheptulose7-phosphate => UDP + Sedoheptulose 1,7-bisphosphate  (cytosol)

24. UDP-N-acetylglucosamine diphosphorylase (rxn09486), EC 2.7.7.23
   UTP + N-Acetyl-D-glucosamine1-phosphate <=> PPi + UDP-N-acetyl-D-galactosamine  (cytosol)

25. (S)-2-Aceto-2-hydroxybutanoate pyruvate-lyase (carboxylating) (rxn03194), EC 2.2.1.6
   2-Oxobutyrate + 2-Hydroxyethyl-ThPP => TPP + 2-Aceto-2-hydroxybutanoate  (cytosol)

26. D-xylulose-5-phosphate:thiamin diphosphate (rxn04676), EC 2.2.1.1, 2.2.1.3
   TPP + D-Xylulose5-phosphate <=> Glyceraldehyde3-phosphate + 2-(1,2-Dihydroxyethyl)-TPP  (cytosol)

27. D-Sedoheptulose-7-phosphate:thiamin diphosphate (rxn04678), EC 2.2.1.1
   TPP + Sedoheptulose7-phosphate <=> ribose-5-phosphate + 2-(1,2-Dihydroxyethyl)-TPP  (cytosol)

28. CTP:Sedoheptulose 7-phosphate 1-phosphotransferase (rxn01346), EC 2.7.1.11
   CTP + Sedoheptulose7-phosphate => CDP + Sedoheptulose 1,7-bisphosphate  (cytosol)

29. ribonucleoside-triphosphate reductase (CTP) (flavodoxin) (rxn09237)
   CTP + flavodoxin (reduced) <=> H2O + dCTP + flavodoxin (oxidized)  (cytosol)

30. flavodoxin reductase (NADPH) (rxn08519), EC 1.18.1.2
   NADPH + H+ + flavodoxin (oxidized) <=> NADP + flavodoxin (reduced)  (cytosol)

31. ribonucleoside-triphosphate reductase (ATP) (flavodoxin) (rxn09235)
   ATP + flavodoxin (reduced) <=> H2O + dATP + flavodoxin (oxidized)  (cytosol)

32. rxn90003, EC 2.7.2.3
   H+ + dATP + 3-Phosphoglycerate <=> dADP + 1,3-Bisphospho-D-glycerate  (cytosol)

33. rxn90002, EC 2.7.2.3
   H+ + 3-Phosphoglycerate + dGTP <=> 1,3-Bisphospho-D-glycerate + dGDP  (cytosol)

34. mevalonate kinase (ctp) (rxn09616), EC 2.7.1.36
   CTP + Mevalonic acid => CDP + 5-phosphomevalonate  (cytosol)

35. phosphopantothenate-cysteine ligase (rxn10003), EC 6.3.2.5
   CTP + L-Cysteine + 4-phosphopantothenate => Phosphate + H+ + CDP + (R)-4'-Phosphopantothenoyl-L-cysteine  (cytosol)

36. Glycerophosphodiester glycerophosphohydrolase (rxn00622), EC 3.1.4.46
   H2O + Glycerophosphodiester => Alcohol + Glycerol-3-phosphate  (cytosol)

37. G3POA_BS (rxn05269), EC 2.3.1.15
   Glycerol-3-phosphate + 0.1 Palmitoyl-CoA + 0.03 strcoa + 0.03 Myristoyl-CoA + 0.07 fa11coa + 0.17 fa12coa + 0.01 fa1coa + 0.2 fa3coa + 0.34 fa4coa + 0.05 fa6coa <=> CoA + 0.01 1ag3p_BS  (cytosol)

38. glycerol-3-phosphate O-acyltransferase (rxn10410), EC 2.3.1.15
   Glycerol-3-phosphate + 0.1 Palmitoyl-CoA + 0.03 strcoa + 0.03 Myristoyl-CoA + 0.07 Iso-C17:0 CoA + 0.17 Anteiso-C17:0 CoA + 0.01 Iso-C14:0 CoA + 0.2 Iso-C15:0 CoA + 0.34 Anteiso-C15:0 CoA + 0.05 Iso-C16:0 CoA <=> CoA + 0.01 1ag3p_BS  (cytosol)

39. glycerol-3-phosphate acyltransferase (C12:0) (rxn08546), EC 2.3.1.15
   Glycerol-3-phosphate + Dodecanoyl-ACP => ACP + 1-dodecanoyl-sn-glycerol 3-phosphate  (cytosol)

40. tetradecanoyl-ACP:[acyl-carrier-protein] transferase (rxn05457), EC 2.3.1.1
   CoA + Myristoyl-ACP <=> Myristoyl-CoA + ACP  (cytosol)

41. myristoyl-glycerol-3-phosphate O-acyltransferase (rxn10203), EC 2.3.1.15
   Glycerol-3-phosphate + Myristoyl-CoA => CoA + 1-tetradecanoyl-sn-glycerol 3-phosphate  (cytosol)

42. 1-tetradecanoyl-sn-glycerol 3-phosphate O-acyltransferase (n-C14:0) (rxn08084), EC 2.3.1.51
   Myristoyl-ACP + 1-tetradecanoyl-sn-glycerol 3-phosphate => ACP + 1,2-ditetradecanoyl-sn-glycerol 3-phosphate  (cytosol)

43. 1-tetradec-7-enoyl-sn-glycerol 3-phosphate O-acyltransferase (n-C14:1) (rxn08085), EC 2.3.1.51
   Tetradecenoyl-ACP + 1-tetradec-7-enoyl-sn-glycerol 3-phosphate <=> ACP + 1,2-ditetradec-7-enoyl-sn-glycerol 3-phosphate  (cytosol)

44. 1-octadec-7-enoyl-sn-glycerol 3-phosphate O-acyltransferase (n-C18:1) (rxn08089), EC 2.3.1.51
   Octadecenoyl-ACP + 1-octadec-11-enoyl-sn-glycerol 3-phosphate <=> ACP + 1,2-dioctadec-11-enoyl-sn-glycerol 3-phosphate  (cytosol)

45. glycerol-3-phosphate acyltransferase (C14:1) (rxn08548), EC 2.3.1.15
   Glycerol-3-phosphate + Tetradecenoyl-ACP <=> ACP + 1-tetradec-7-enoyl-sn-glycerol 3-phosphate  (cytosol)

46. glycerol-3-phosphate acyltransferase (C18:1) (rxn08552), EC 2.3.1.15
   Glycerol-3-phosphate + Octadecenoyl-ACP <=> ACP + 1-octadec-11-enoyl-sn-glycerol 3-phosphate  (cytosol)

47. Lysophospholipase L1 (2-acylglycerophosphotidate, n-C18:1) (periplasm) (rxn08802), EC 3.1.1.5
   H2O + 1-octadec-11-enoyl-sn-glycerol 3-phosphate => H+ + Glycerol-3-phosphate + octadecenoate  (cytosol)

48. glycerol-3-phosphate acyltransferase (C14:0) (rxn08547), EC 2.3.1.15
   Glycerol-3-phosphate + Myristoyl-ACP => ACP + 1-tetradecanoyl-sn-glycerol 3-phosphate  (cytosol)

49. Lysophospholipase L1 (2-acylglycerophosphotidate, n-C14:0) (periplasm) (rxn08797), EC 3.1.1.5
   H2O + 1-tetradecanoyl-sn-glycerol 3-phosphate => H+ + Glycerol-3-phosphate + Myristic acid  (cytosol)

50. glycerol-3-phosphate acyltransferase (C16:0) (rxn08549), EC 2.3.1.15
   Glycerol-3-phosphate + Palmitoyl-ACP => ACP + 1-hexadecanoyl-sn-glycerol 3-phosphate  (cytosol)

51. 1-hexadecanoyl-sn-glycerol 3-phosphate O-acyltransferase (n-C16:0) (rxn08086), EC 2.3.1.51
   Palmitoyl-ACP + 1-hexadecanoyl-sn-glycerol 3-phosphate => ACP + 1,2-dihexadecanoyl-sn-glycerol 3-phosphate  (cytosol)

52. Lysophospholipase L1 (2-acylglycerophosphotidate, n-C16:0) (periplasm) (rxn08799), EC 3.1.1.5
   H2O + 1-hexadecanoyl-sn-glycerol 3-phosphate => H+ + Glycerol-3-phosphate + Palmitate  (cytosol)

53. glycerol-3-phosphate acyltransferase (C16:1) (rxn08550), EC 2.3.1.15
   Glycerol-3-phosphate + Hexadecenoyl-ACP => ACP + 1-hexadec-9-enoyl-sn-glycerol 3-phosphate  (cytosol)

54. 1-hexadec-7-enoyl-sn-glycerol 3-phosphate O-acyltransferase (n-C16:1) (rxn08087), EC 2.3.1.51
   Hexadecenoyl-ACP + 1-hexadec-9-enoyl-sn-glycerol 3-phosphate => ACP + 1,2-dihexadec-9-enoyl-sn-glycerol 3-phosphate  (cytosol)

55. Lysophospholipase L1 (2-acylglycerophosphotidate, n-C16:1) (periplasm) (rxn08800), EC 3.1.1.5
   H2O + 1-hexadec-9-enoyl-sn-glycerol 3-phosphate => H+ + Glycerol-3-phosphate + hexadecenoate  (cytosol)

56. glycerol-3-phosphate acyltransferase (C18:0) (rxn08551), EC 2.3.1.15
   Glycerol-3-phosphate + Octadecanoyl-ACP => ACP + 1-octadecanoyl-sn-glycerol 3-phosphate  (cytosol)

57. 1-octadecanoyl-sn-glycerol 3-phosphate O-acyltransferase (n-C18:0) (rxn08088), EC 2.3.1.51
   Octadecanoyl-ACP + 1-octadecanoyl-sn-glycerol 3-phosphate => ACP + 1,2-dioctadecanoyl-sn-glycerol 3-phosphate  (cytosol)

58. Lysophospholipase L1 (2-acylglycerophosphotidate, n-C18:0) (periplasm) (rxn08801), EC 3.1.1.5
   H2O + 1-octadecanoyl-sn-glycerol 3-phosphate => H+ + Glycerol-3-phosphate + ocdca  (cytosol)

59. Phosphatidylglycerol synthase (n-C12:0) (rxn09108), EC 2.7.8.5
   Glycerol-3-phosphate + CDP-1,2-didodecanoylglycerol <=> CMP + Phosphatidylglycerophosphate didodecanoyl  (cytosol)

60. Phosphatidylglycerol synthase (n-C14:0) (rxn09109), EC 2.7.8.5
   Glycerol-3-phosphate + CDP-1,2-ditetradecanoylglycerol <=> CMP + Phosphatidylglycerophosphate ditetradecanoyl  (cytosol)

61. Phosphatidylglycerol synthase (n-C14:1) (rxn09110), EC 2.7.8.5
   Glycerol-3-phosphate + CDP-1,2-ditetradec-7-enoylglycerol <=> CMP + Phosphatidylglycerophosphate ditetradec-7-enoyl  (cytosol)

62. Phosphatidylglycerol synthase (n-C16:0) (rxn09111), EC 2.7.8.5
   Glycerol-3-phosphate + CDP-1,2-dihexadecanoylglycerol => CMP + Phosphatidylglycerophosphate dihexadecanoyl  (cytosol)

63. Phosphatidylglycerol synthase (n-C16:1) (rxn09112), EC 2.7.8.5
   Glycerol-3-phosphate + CDP-1,2-dihexadec-9-enoylglycerol <=> CMP + Phosphatidylglycerophosphate dihexadec-9-enoyl  (cytosol)

64. Phosphatidylglycerol synthase (n-C18:0) (rxn09113), EC 2.7.8.5
   Glycerol-3-phosphate + CDP-1,2-dioctadecanoylglycerol <=> CMP + Phosphatidylglycerophosphate dioctadecanoyl  (cytosol)

65. Phosphatidylglycerol synthase (n-C18:1) (rxn09114), EC 2.7.8.5
   Glycerol-3-phosphate + CDP-1,2-dioctadec-11-enoylglycerol <=> CMP + Phosphatidylglycerophosphate dioctadec-11-enoyl  (cytosol)

66. palmitoyl-glycerol-3-phosphate O-acyltransferase (rxn10202), EC 2.3.1.15
   Glycerol-3-phosphate + Palmitoyl-CoA => CoA + 1-hexadecanoyl-sn-glycerol 3-phosphate  (cytosol)

67. palmitoyl-1-acylglycerol-3-phosphate O-acyltransferase (rxn10211), EC 2.3.1.51
   Palmitoyl-CoA + 1-hexadecanoyl-sn-glycerol 3-phosphate => CoA + 1,2-dihexadecanoyl-sn-glycerol 3-phosphate  (cytosol)

68. isoheptadecanoyl-glycerol-3-phosphate O-acyltransferase (rxn10205), EC 2.3.1.15
   Glycerol-3-phosphate + fa11coa => CoA + 1-isoheptadecanoyl-sn-glycerol 3-phosphate  (cytosol)

69. isoheptadecanoyl-1-acylglycerol-3-phosphate O-acyltransferase (rxn10214), EC 2.3.1.51
   fa11coa + 1-isoheptadecanoyl-sn-glycerol 3-phosphate => CoA + 1,2-diisoheptadecanoyl-sn-glycerol 3-phosphate  (cytosol)

70. anteisoheptadecanoyl-glycerol-3-phosphate O-acyltransferase (rxn10206), EC 2.3.1.15
   Glycerol-3-phosphate + fa12coa => CoA + 1-anteisoheptadecanoyl-sn-glycerol 3-phosphate  (cytosol)

71. anteisoheptadecanoyl-1-acylglycerol-3-phosphate O-acyltransferase (rxn10215), EC 2.3.1.51
   fa12coa + 1-anteisoheptadecanoyl-sn-glycerol 3-phosphate => CoA + 1,2-dianteisoheptadecanoyl-sn-glycerol 3-phosphate  (cytosol)

72. isotetradecanoyl-glycerol-3-phosphate O-acyltransferase (rxn10207), EC 2.3.1.15
   Glycerol-3-phosphate + fa1coa => CoA + 1-isotetradecanoyl-sn-glycerol 3-phosphate  (cytosol)

73. isotetradecanoyl-1-acylglycerol-3-phosphate O-acyltransferase (rxn10216), EC 2.3.1.51
   fa1coa + 1-isotetradecanoyl-sn-glycerol 3-phosphate => CoA + 1,2-diisotetradecanoyl-sn-glycerol 3-phosphate  (cytosol)

74. isopentadecanoyl-glycerol-3-phosphate O-acyltransferase (rxn10208), EC 2.3.1.15
   Glycerol-3-phosphate + fa3coa => CoA + 1-isopentadecanoyl-sn-glycerol 3-phosphate  (cytosol)

75. isopentadecanoyl-1-acylglycerol-3-phosphate O-acyltransferase (rxn10217), EC 2.3.1.51
   fa3coa + 1-isopentadecanoyl-sn-glycerol 3-phosphate => CoA + 1,2-diisopentadecanoyl-sn-glycerol 3-phosphate  (cytosol)

76. anteisopentadecanoyl-glycerol-3-phosphate O-acyltransferase (rxn10209), EC 2.3.1.15
   Glycerol-3-phosphate + fa4coa => CoA + 1-anteisopentadecanoyl-sn-glycerol 3-phosphate  (cytosol)

77. anteisopentadecanoyl-1-acylglycerol-3-phosphate O-acyltransferase (rxn10218), EC 2.3.1.51
   fa4coa + 1-anteisopentadecanoyl-sn-glycerol 3-phosphate => CoA + 1,2-dianteisopentadecanoyl-sn-glycerol 3-phosphate  (cytosol)

78. isohexadecanoyl-glycerol-3-phosphate O-acyltransferase (rxn10210), EC 2.3.1.15
   Glycerol-3-phosphate + fa6coa => CoA + 1-isohexadecanoyl-sn-glycerol 3-phosphate  (cytosol)

79. isohexadecanoyl-1-acylglycerol-3-phosphate O-acyltransferase (rxn10219), EC 2.3.1.51
   fa6coa + 1-isohexadecanoyl-sn-glycerol 3-phosphate => CoA + 1,2-diisohexadecanoyl-sn-glycerol 3-phosphate  (cytosol)

80. isoheptadecanoyl-CDPdiacylglycerol:sn-glycerol-3-phosphate 3-phosphatidyltransferase (rxn10259), EC 2.7.8.5
   Glycerol-3-phosphate + CDP-1,2-diisoheptadecanoylglycerol => CMP + Diisoheptadecanoylphosphatidylglycerophosphate  (cytosol)

81. anteisoheptadecanoyl-CDPdiacylglycerol:sn-glycerol-3-phosphate 3-phosphatidyltransferase (rxn10260), EC 2.7.8.5
   Glycerol-3-phosphate + CDP-1,2-dianteisoheptadecanoylglycerol => CMP + Dianteisoheptadecanoylphosphatidylglycerophosphate  (cytosol)

82. isotetradecanoyl-CDPdiacylglycerol:sn-glycerol-3-phosphate 3-phosphatidyltransferase (rxn10261), EC 2.7.8.5
   Glycerol-3-phosphate + CDP-1,2-diisotetradecanoylglycerol => CMP + Diisotetradecanoylphosphatidylglycerophosphate  (cytosol)

83. isopentadecanoyl-CDPdiacylglycerol:sn-glycerol-3-phosphate 3-phosphatidyltransferase (rxn10262), EC 2.7.8.5
   Glycerol-3-phosphate + CDP-1,2-diisopentadecanoylglycerol => CMP + Diisopentadecanoylphosphatidylglycerophosphate  (cytosol)

84. anteisopentadecanoyl-CDPdiacylglycerol:sn-glycerol-3-phosphate 3-phosphatidyltransferase (rxn10263), EC 2.7.8.5
   Glycerol-3-phosphate + CDP-1,2-dianteisopentadecanoylglycerol => CMP + Dianteisopentadecanoylphosphatidylglycerophosphate  (cytosol)

85. isohexadecanoyl-CDPdiacylglycerol:sn-glycerol-3-phosphate 3-phosphatidyltransferase (rxn10264), EC 2.7.8.5
   Glycerol-3-phosphate + CDP-1,2-diisohexadecanoylglycerol => CMP + Diisohexadecanoylphosphatidylglycerophosphate  (cytosol)

86. stearoyl-1-acylglycerol-3-phosphate O-acyltransferase (rxn10213), EC 2.3.1.51
   strcoa + 1-octadecanoyl-sn-glycerol 3-phosphate => CoA + 1,2-dioctadecanoyl-sn-glycerol 3-phosphate  (cytosol)

87. myristoyl-1-acylglycerol-3-phosphate O-acyltransferase (rxn10212), EC 2.3.1.51
   Myristoyl-CoA + 1-tetradecanoyl-sn-glycerol 3-phosphate => CoA + 1,2-ditetradecanoyl-sn-glycerol 3-phosphate  (cytosol)

88. Lysophospholipase L1 (2-acylglycerophosphotidate, n-C14:1) (periplasm) (rxn08798), EC 3.1.1.5
   H2O + 1-tetradec-7-enoyl-sn-glycerol 3-phosphate => H+ + Glycerol-3-phosphate + tetradecenoate  (cytosol)

89. 1-tetradecanoyl-sn-glycerol 3-phosphate O-acyltransferase (n-C12:0) (rxn08083), EC 2.3.1.51
   Dodecanoyl-ACP + 1-dodecanoyl-sn-glycerol 3-phosphate => ACP + 1,2-didodecanoyl-sn-glycerol 3-phosphate  (cytosol)

90. Lysophospholipase L1 (2-acylglycerophosphotidate, n-C12:0) (periplasm) (rxn08796), EC 3.1.1.5
   H2O + 1-dodecanoyl-sn-glycerol 3-phosphate => H+ + Glycerol-3-phosphate + ddca  (cytosol)

91. Dethiobiotin:sulfur sulfurtransferase (rxn00796), EC 2.8.1.6
   2 S + Dethiobiotin => BIOT + H2S  (cytosol)

92. Biotin:apo-[acetyl-CoA:carbondioxide ligase (ADP-forming)] ligase (rxn06726), EC 6.3.4.15
   ATP + H+ + BIOT + Apo-[acetyl-CoA carboxylase] => PPi + AMP + Holo-[acetyl-CoA carboxylase]  (cytosol)

93. sn-Glycero-3-phospho-1-inositol glycerophosphohydrolase (rxn00889), EC 3.1.4.44, 3.1.4.46
   H2O + sn-glycero-3-Phospho-1-inositol => Glycerol-3-phosphate + L-Inositol  (cytosol)

94. 5-Methyltetrahyfrofolate:(acceptor) oxidoreductase (rxn00909), EC 1.5.1.20, 1.7.99.5
   5-10-Methylenetetrahydrofolate + FADH2 <=> FAD + 5-Methyltetrahydrofolate  (cytosol)

95. S-(5-deoxy-D-ribos-5-yl)-L-homocysteine homocysteine-lyase (rxn00955), EC 4.4.1.21
   H2O + S-Ribosylhomocysteine => D-Ribose + Homocysteine  (cytosol)

96. Cellobiose 2-epimerase (rxn01052), EC 5.1.3.11
   CELB <=> D-Glucosyl-D-mannose  (cytosol)

97. Acetyl-CoA:maltose O-acetyltransferase (rxn01133), EC 2.3.1.79
   Acetyl-CoA + Maltose => CoA + Acetyl-maltose  (cytosol)

98. 10-Formyltetrahydrofolate:L-glutamate ligase (ADP-forming) (rxn01210), EC 6.3.2.12, 6.3.2.17
   ATP + L-Glutamate + 10-Formyltetrahydrofolate => ADP + Phosphate + H+ + 10-Formyl-THF-L-glutamate  (cytosol)

99. 10-Formyltetrahydrofolyl L-glutamate:L-glutamate gamma-ligase (rxn06882), EC 6.3.2.17
   ATP + L-Glutamate + 10-Formyl-THF-L-glutamate => ADP + Phosphate + H+ + 10-Formyl-THF-polyglutamate  (cytosol)

100. Lactose 6-phosphate galactohydrolase (rxn01228), EC 3.2.1.23
   H2O + Lactose-6-phosphate => Phosphate + H+ + LACT  (cytosol)

101. Lactose galactohydrolase (rxn00816), EC 3.2.1.108, 3.2.1.23
   H2O + LACT => D-Glucose + Galactose  (cytosol)

102. D-glucose O-acetyltransferase (rxn08607), EC 2.3.1.79
   Acetyl-CoA + D-Glucose => CoA + 6-Acetyl-D-glucose  (cytosol)

103. Glucokinase (rxn09502), EC 2.7.1.2
   ATP + D-Glucose => ADP + beta-D-Glucose 6-phosphate  (cytosol)

104. Purine nucleoside:orthophosphate ribosyltransferase (rxn01684), EC 2.4.2.1
   Phosphate + H+ + Nebularine <=> Purine + Ribose 1-phosphate  (cytosol)

105. Shikimate:NADP+ 5-oxidoreductase (rxn01741), EC 1.1.1.25
   NADPH + H+ + 5-Dehydroshikimate => NADP + Shikimate  (cytosol)

106. O-Succinyl-L-homoserine succinate-lyase (adding cysteine) (rxn01816), EC 2.5.1.48, 4.2.99.9
   Succinate + Cystathionine <=> L-Cysteine + O-Succinyl-L-homoserine  (cytosol)

107. thiazole phosphate synthesis (xylulose 5-phosphate), yeast-specific (rxn09631)
   Glycine + H+ + L-Cysteine + D-Xylulose5-phosphate + O-Acetyl-L-homoserine => 3 H2O + CO2 + NH3 + Pyruvate + Acetate + GABA + 4-Methyl-5--2-phosphoethyl-thiazole  (cytosol)

108. O-Acetylhomoserine succinate-lyase (adding cysteine) (rxn03382), EC 2.5.1.48
   Selenocysteine + O-Acetylhomoserine <=> Acetate + H+ + Selenocystathionine  (cytosol)

109. Selenocystathionine Lysteine-lyase (deaminating) (rxn03374), EC 4.4.1.1
   H2O + Selenocystathionine <=> NH3 + 2-Oxobutyrate + Selenocysteine  (cytosol)

110. 2-Acyl-sn-glycero-3-phosphocholine acylhydrolase (rxn01982), EC 3.1.1.5
   H2O + 3-Lysolecithin => Carboxylic acid + H+ + Glycerophosphocholine  (cytosol)

111. dTDPglucose 4-epimerase (rxn02138), EC 5.1.3.2
   dTDPglucose <=> dTDP-galactose  (cytosol)

112. Acetyl-CoA:chloramphenicol O3-acetyltransferase (rxn02199), EC 2.3.1.28
   Acetyl-CoA + Chloramphenicol => CoA + Chloramphenicol 3-acetate  (cytosol)

113. Galactosylglycerol galactohydrolase (rxn02581), EC 3.2.1.23
   H2O + Galactosylglycerol => Glycerol + Galactose  (cytosol)

114. Digalactosylceramide galactohydrolase (rxn02822), EC 3.2.1.22
   H2O + Digalactosylceramide => Galactose + Cerebroside  (cytosol)

115. N-Acetylmuramoyl-Ala amidohydrolase (rxn02875), EC 3.5.1.28
   H2O + N-Acetylmuramoyl-Ala <=> L-Alanine + N-Acetyl-D-muramoate  (cytosol)

116. N-Acetylmuramoyl-Ala amidohydrolase (rxn14346), EC 3.5.1.28
   H2O + N-Acetylmuramoyl-Ala <=> L-Alanine + N-Acetylmuramate  (cytosol)

117. 3-Phospho-D-erythronate hydro-lyase (rxn02936), EC 4.2.1.11
   3-Phospho-D-erythronate <=> H2O + Phosphoenol-4-deoxy-3-tetrulosonate  (cytosol)

118. (S)-4-Amino-5-oxopentanoate:NADP+ 5-oxidoreductase (rxn02990), EC 1.2.1.41
   NADP + Phosphate + L-Glutamate1-semialdehyde <=> NADPH + L-Glutamyl 1-phosphate  (cytosol)

119. Glycodeoxycholate amidohydrolase (rxn03094), EC 3.5.1.24
   H2O + Glycodeoxycholate <=> Glycine + Deoxycholate  (cytosol)

120. Taurodeoxycholate amidohydrolase (rxn03095), EC 3.5.1.24
   H2O + Taurodeoxycholate <=> Taurine + Deoxycholate  (cytosol)

121. 1-(1-Alkenyl)-sn-glycero-3-phosphocholine acylhydrolase (rxn03102), EC 3.1.1.5
   H2O + 1-Alkenylglycerophosphocholine => H+ + Glycerophosphocholine + Alkenate  (cytosol)

122. UDPgalactose:beta-D-galactosyl-1,4-N-acetyl-D-glucosamine (rxn03123), EC 2.4.1.87
   UDP-galactose + N-Acetyllactosamine <=> UDP + alpha-D-Galactosyl-1,3-beta-D-galactosyl-1,4-N-acetyl-D-glucosamine  (cytosol)

123. UDPgalactose:beta-D-galactosyl-beta-1,4-N-acetyl-D-glucosaminyl- (rxn03158), EC 2.4.1.87
   UDP-galactose + beta-D-Galactosyl-beta-1,4-N-acetyl-D-glucosaminylglycopeptide <=> UDP + alpha-D-Galactosyl-1,3-D-galactosylbeta-1,4-N-acetyglucosaminyl- glycopeptide  (cytosol)

124. ATP:L-methione S-adenosyltransferase (rxn03264), EC 2.5.1.6
   H2O + ATP + Selenomethionine <=> Phosphate + PPi + Se-Adenosylselenomethionine  (cytosol)

125. Se-Adenosylselenohomocysteine hydrolase (rxn03378), EC 3.3.1.1
   H2O + Se-Adenosylselenohomocysteine <=> Adenosine + Selenohomocysteine  (cytosol)

126. Bilirubin beta-diglucuronide glucuronosohydrolase (rxn03387), EC 3.2.1.31
   2 H2O + 4 H+ + Bilirubin-bisglucuronoside => 2 Glucuronate + D-Urobilinogen  (cytosol)

127. Bilirubin beta-diglucuronide glucuronosohydrolase (rxn11641), EC 1.-.-.-, 3.2.1.31
   2 H2O + 6 H+ + Bilirubin-bisglucuronoside + Donor <=> 2 Glucuronate + D-Urobilinogen + Oxidized donor  (cytosol)

128. Undecaprenyl-diphospho-N-acetylmuramoyl-(N-acetylglucosamine)- (rxn03409), EC 6.3.1.2
   ATP + NH3 + Undecaprenyl-diphospho-N-acetylmuramoyl--N-acetylglucosamine-L-ala-D-glu-meso-2-6-diaminopimeloyl-D-ala-D-ala => ADP + Phosphate + H+ + Undecaprenyl-diphospho-N-acetylmuramoyl-(N-acetylglucosamine)-L-alanyl-D-glutaminyl-meso-2,6-diaminopimeloyl-D-alanyl-D-alanine  (cytosol)

129. L-Alanyl-tRNA:UDP-N-acetylmuramoyl-L-alanyl-D-glutamyl-L-lysyl-D- (rxn06838), EC 2.3.2.10
   Undecaprenyl-diphospho-N-acetylmuramoyl-(N-acetylglucosamine)-L-alanyl-D-glutaminyl-meso-2,6-diaminopimeloyl-D-alanyl-D-alanine + 5 Glycyl-tRNA(Gly) => 5 H+ + Undecaprenyl-diphospho-N-acetylmuramoyl-(N-acetylglucosamine)-L- alanyl-D-glutaminyl-meso-2,6-diaminopimeloyl-(glycyl)5-D-alanyl-D- alanine + 5 tRNA(Gly)  (cytosol)

130. L-Alanyl-tRNA:UDP-N-acetylmuramoyl-L-alanyl-D-glutamyl-L-lysyl-D- (rxn06837), EC 2.3.2.10
   4 H+ + Undecaprenyl-diphospho-N-acetylmuramoyl-(N-acetylglucosamine)-L- alanyl-D-isoglutaminyl-L-lysyl-(glycyl)5-D-alanyl-D-alanine + 5 tRNA(Gly) => Undecaprenyl-diphospho-N-acetylmuramoyl-(N-acetylglucosamine)-L-alanyl-D-isoglutaminyl-L-lysyl-D-alanyl-D-alanine + 5 Glycyl-tRNA(Gly)  (cytosol)

131. L-Alanyl-tRNA:UDP-N-acetylmuramoyl-L-alanyl-D-glutamyl-L-lysyl-D- (rxn06836), EC 2.3.2.10
   Undecaprenyl-diphospho-N-acetylmuramoyl-(N-acetylglucosamine)-L-alanyl-D-glutaminyl-L-lysyl-D-alanyl-D-alanine + 5 Glycyl-tRNA(Gly) => 5 H+ + Undecaprenyl-diphospho-N-acetylmuramoyl-(N-acetylglucosamine)-L- alanyl-D-glutaminyl-L-lysyl-(glycyl)5-D-alanyl-D-alanine + 5 tRNA(Gly)  (cytosol)

132. Gal-beta1->3GalNAc-beta1->4Gal-beta1->4Glc-beta1->1'Cer (rxn03462), EC 3.2.1.23
   H2O + GA1 => Galactose + GA2  (cytosol)

133. UDPMurAc(oyl-L-Ala-D-gamma-Glu-L-Lys-D-Ala-D-Ala):undecaprenyl- (rxn03902), EC 2.7.8.13
   Undecaprenylphosphate + UDP-N-acetylmuramoyl-L-alanyl-D-glutamyl-L-lysyl-D-alanyl-D-alanine <=> UMP + N-acetylmuramoyl-L-alanyl-D-glutamyl-L-lysyl-D-alanyl-D-alanine-diphosphoundecaprenol  (cytosol)

134. UDP-N-acetylglucosamine-N-acetylmuramyl-(pentapeptide)pyrophosphoryl-undecaprenol N-acetylglucosamine transferase (rxn03405), EC 2.4.1.227
   UDP-N-acetylglucosamine + N-acetylmuramoyl-L-alanyl-D-glutamyl-L-lysyl-D-alanyl-D-alanine-diphosphoundecaprenol <=> UDP + Undecaprenyl-diphospho-N-acetylmuramoyl-(N-acetylglucosamine)-L-alanyl-D-glutamyl-L-lysyl-D-alanyl-D-alanine  (cytosol)

135. Undecaprenyl-diphospho-N-acetylmuramoyl-(N-acetylglucosamine)- (rxn03406), EC 6.3.1.2
   ATP + NH3 + Undecaprenyl-diphospho-N-acetylmuramoyl-(N-acetylglucosamine)-L-alanyl-D-glutamyl-L-lysyl-D-alanyl-D-alanine => ADP + Phosphate + H+ + Undecaprenyl-diphospho-N-acetylmuramoyl-(N-acetylglucosamine)-L-alanyl-D-glutaminyl-L-lysyl-D-alanyl-D-alanine  (cytosol)

136. rxn04866, EC 1.1.1.271
   NADPH + H+ + GDP-4-keto-6-L-deoxygalactose => NADP + GDP-L-fucose  (cytosol)

137. di-trans,poly-cis-decaprenyl-diphosphate:isopentenyl-diphosphate (rxn05030), EC 2.5.1.31
   Isopentenyldiphosphate + all trans Decaprenyl diphosphate => PPi + Bactoprenyl diphosphate  (cytosol)

138. murein polymerizing transglycosylase 2 (three linked units) (rxn08958)
   Undecaprenyl-diphospho-N-acetylmuramoyl--N-acetylglucosamine-L-ala-D-glu-meso-2-6-diaminopimeloyl-D-ala-D-ala + two linked disacharide pentapeptide murein units (uncrosslinked, middle of chain) <=> Bactoprenyl diphosphate + three linked disacharide pentapeptide murein units (uncrosslinked, middle of chain)  (cytosol)

139. murein crosslinking transpeptidase 1A:(A2pm->D-ala) (periplasm) (rxn08889)
   three linked disacharide pentapeptide murein units (uncrosslinked, middle of chain) <=> 2 D-Alanine + three disacharide linked murein units (pentapeptide crosslinked tetrapeptide (A2pm->D-ala) tetrapeptide corsslinked tetrapeptide (A2pm->D-ala)) (middle of chain)  (cytosol)